A KEGG organism pathway
Organism: Pipistrellus kuhlii (Kuhl's pipistrelle) (Eukaryotes > Animals > Mammals > Chiroptera)
Genes are placed on KEGG's reference pathway by orthology. The organism may not use every step.

[Reactions]
  Capecitabine (JAN/USP/INN) => 5'-Deoxy-5-fluorocytidine. Capecitabine + H2O <=> 5'-Deoxy-5-fluorocytidine + 1-Pentanol + CO2 (R08220, EC 3.1.1.1). Catalysed by carboxylesterase 1: CES1 (118720557).
  5'-Deoxy-5-fluorocytidine => Doxifluridine (JP19/INN). 5'-Deoxy-5-fluorocytidine + H2O <=> 5'-Deoxy-5-fluorouridine + Ammonia (R08221, EC 3.5.4.5). Catalysed by cytidine deaminase: CDA (118722392), 118724581; cytidine deaminase: CDADC1 (118730020).
  Doxifluridine (JP19/INN) => Fluorouracil (JP19/USP/INN). 5'-Deoxy-5-fluorouridine + Orthophosphate <=> 5-FU + 5-Deoxyribose-1-phosphate (R08222, EC 2.4.2.4). Catalysed by thymidine phosphorylase: TYMP (118714750).
  Fluorouracil (JP19/USP/INN) => 5,6-Dihydro-5-fluorouracil. 5-FU + NADPH + H+ <=> 5,6-Dihydro-5-fluorouracil + NADP+ (R08226, EC 1.3.1.2). Catalysed by dihydropyrimidine dehydrogenase (NADP+): DPYD (118727125).
  5,6-Dihydro-5-fluorouracil => alpha-Fluoro-beta-ureidopropionic acid. 5,6-Dihydro-5-fluorouracil + H2O <=> alpha-Fluoro-beta-ureidopropionic acid (R08227, EC 3.5.2.2). Catalysed by dihydropyrimidinase: DPYS (118718143).
  alpha-Fluoro-beta-ureidopropionic acid => alpha-Fluoro-beta-alanine. alpha-Fluoro-beta-ureidopropionic acid + H2O <=> alpha-Fluoro-beta-alanine + CO2 + Ammonia (R08228, EC 3.5.1.6). Catalysed by beta-ureidopropionase: UPB1 (118710464).
  Fluorouracil (JP19/USP/INN) <=> 5-Fluorouridine. 5-FU + alpha-D-Ribose 1-phosphate <=> 5-Fluorouridine + Orthophosphate (R08229, EC 2.4.2.3). Catalysed by uridine phosphorylase: UPP2 (118709638), UPP1 (118727845).
  5-Fluorouridine => 5-Fluorouridine monophosphate. 5-Fluorouridine + ATP <=> 5-Fluorouridine monophosphate + ADP (R08232, EC 2.7.1.48). Catalysed by uridine kinase: UCK1 (118708915), UCKL1 (118712283), UCK2 (118721418).
  5-Fluorouridine monophosphate => 5-Fluorouridine diphosphate. ATP + 5-Fluorouridine monophosphate <=> ADP + 5-Fluorouridine diphosphate (R11891, EC 2.7.4.14). Catalysed by UMP-CMP kinase: CMPK1 (118722880).
  5-Fluorouridine diphosphate => 5-Fluorodeoxyuridine diphosphate. 5-Fluorodeoxyuridine diphosphate + Thioredoxin disulfide + H2O <=> 5-Fluorouridine diphosphate + Thioredoxin (R11893, EC 1.17.4.1). Catalysed by ribonucleoside-diphosphate reductase subunit M1: RRM1 (118713432); ribonucleoside-diphosphate reductase subunit M2: RRM2 (118715943), RRM2B (118718160).
  5-Fluorodeoxyuridine diphosphate => 5-Fluorodeoxyuridine triphosphate. ATP + 5-Fluorodeoxyuridine diphosphate <=> ADP + 5-Fluorodeoxyuridine triphosphate (R11895, EC 2.7.4.6). Catalysed by nucleoside-diphosphate kinase: NME3 (118703491), NME6 (118715711), NME7 (118721761), NME2 (118726285), 118726286, 118728875, NME4 (118731499).
  5-Fluorodeoxyuridine triphosphate => 5-Fluorodeoxyuridine monophosphate. 5-Fluorodeoxyuridine triphosphate + H2O <=> 5-Fluorodeoxyuridine monophosphate + Diphosphate (R11896, EC 3.6.1.23). Catalysed by dUTP diphosphatase: DUT (118721707).
  5-Fluorodeoxyuridine monophosphate => 5-Fluorodeoxyuridine diphosphate. ATP + 5-Fluorodeoxyuridine monophosphate <=> ADP + 5-Fluorodeoxyuridine diphosphate (R11892, EC 2.7.4.14). Catalysed by UMP-CMP kinase: CMPK1.
  5-Fluorouridine diphosphate => 5-Fluorouridine triphosphate. ATP + 5-Fluorouridine diphosphate <=> ADP + 5-Fluorouridine triphosphate (R11894, EC 2.7.4.6). Catalysed by nucleoside-diphosphate kinase: NME3, NME6, NME7, NME2, 118726286, 118728875, NME4.
  Fluorouracil (JP19/USP/INN) <=> Floxuridine (USP/INN). 5-FU + 2-Deoxy-D-ribose 1-phosphate <=> 5-Fluorodeoxyuridine + Orthophosphate (R08230, EC 2.4.2.4). Catalysed by thymidine phosphorylase: TYMP.
  Floxuridine (USP/INN) => 5-Fluorodeoxyuridine monophosphate. 5-Fluorodeoxyuridine + ATP <=> 5-Fluorodeoxyuridine monophosphate + ADP (R08233, EC 2.7.1.21). Catalysed by thymidine kinase: TK1 (118704551), TK2 (118720620).
  Fluorouracil (JP19/USP/INN) => 5-Fluorouridine monophosphate. 5-FU + 5-Phospho-alpha-D-ribose 1-diphosphate <=> 5-Fluorouridine monophosphate + Diphosphate (R08231, EC 2.4.2.10). Catalysed by uridine monophosphate synthetase: UMPS (118723507).
  Mercaptopurine (INN) => 6-Methylmercaptopurine. 6-Mercaptopurine + S-Adenosyl-L-methionine <=> 6-Methylmercaptopurine + S-Adenosyl-L-homocysteine (R08236, EC 2.1.1.67). Catalysed by thiopurine S-methyltransferase: TPMT (118724851).
  6-Methylmercaptopurine => 6-Methylthiopurine 5'-monophosphate ribonucleotide. 6-Methylmercaptopurine + 5-Phospho-alpha-D-ribose 1-diphosphate <=> 6-Methylthiopurine 5'-monophosphate ribonucleotide + Diphosphate (R08238, EC 2.4.2.8). Catalysed by hypoxanthine phosphoribosyltransferase: 118712752, HPRT1 (118722050).
  Mercaptopurine (INN) => 6-Thioinosine-5'-monophosphate. 6-Mercaptopurine + 5-Phospho-alpha-D-ribose 1-diphosphate <=> 6-Thioinosine-5'-monophosphate + Diphosphate (R08237, EC 2.4.2.8). Catalysed by hypoxanthine phosphoribosyltransferase: 118712752, HPRT1.
  6-Thioinosine-5'-monophosphate => 6-Methylthiopurine 5'-monophosphate ribonucleotide. 6-Thioinosine-5'-monophosphate + S-Adenosyl-L-methionine <=> 6-Methylthiopurine 5'-monophosphate ribonucleotide + S-Adenosyl-L-homocysteine (R08239, EC 2.1.1.67). Catalysed by thiopurine S-methyltransferase: TPMT.
  6-Thioinosine-5'-monophosphate => 6-Thioxanthine 5'-monophosphate. 6-Thioinosine-5'-monophosphate + NAD+ + H2O <=> 6-Thioxanthine 5'-monophosphate + NADH + H+ (R08240, EC 1.1.1.205). Catalysed by IMP dehydrogenase: IMPDH1 (118712456), IMPDH2 (118715685).
  6-Thioxanthine 5'-monophosphate => 6-Thioguanosine monophosphate. 6-Thioxanthine 5'-monophosphate + ATP + L-Glutamine + H2O <=> 6-Thioguanosine monophosphate + AMP + Diphosphate + L-Glutamate (R08244, EC 6.3.5.2). Catalysed by GMP synthase (glutamine-hydrolysing): GMPS (118722765).
  6-Thioguanosine monophosphate => 6-Methylthioguanosine monophosphate. 6-Thioguanosine monophosphate + S-Adenosyl-L-methionine <=> 6-Methylthioguanosine monophosphate + S-Adenosyl-L-homocysteine (R08246, EC 2.1.1.67). Catalysed by thiopurine S-methyltransferase: TPMT.
  6-Mercaptopurine ribonucleoside triphosphate => 6-Thioinosine-5'-monophosphate. 6-Mercaptopurine ribonucleoside triphosphate + H2O <=> 6-Thioinosine-5'-monophosphate + Diphosphate (R08243, EC 3.6.1.66). Catalysed by XTP/dITP diphosphohydrolase: ITPA (118707549).
  Tioguanine (INN) => 6-Thioguanosine monophosphate. Thioguanine + 5-Phospho-alpha-D-ribose 1-diphosphate <=> 6-Thioguanosine monophosphate + Diphosphate (R08245, EC 2.4.2.8). Catalysed by hypoxanthine phosphoribosyltransferase: 118712752, HPRT1.
  Isoniazid (JP19/USP/INN) => N-Acetylisoniazid. Acetyl-CoA + Isoniazid <=> CoA + N-Acetylisoniazid (R08248, EC 2.3.1.5). Catalysed by arylamine N-acetyltransferase: 118729707, 118730409, 118730410.
  N-Acetylisoniazid => Isonicotinic acid + Acetylhydrazine. N-Acetylisoniazid + H2O <=> Acetylhydrazine + Isonicotinic acid (R08249, EC 3.1.1.1). Catalysed by carboxylesterase 1: CES1.
  Acetylhydrazine => N,N'-Diacetylhydrazine. Acetyl-CoA + Acetylhydrazine <=> CoA + N,N'-Diacetylhydrazine (R08250, EC 2.3.1.5). Catalysed by arylamine N-acetyltransferase: 118729707, 118730409, 118730410.
  Hydrazine => Acetylhydrazine. Acetyl-CoA + Hydrazine <=> CoA + Acetylhydrazine (R11902, EC 2.3.1.5). Catalysed by arylamine N-acetyltransferase: 118729707, 118730409, 118730410.
  Acetylhydrazine => Hepatotoxins. Acetylhydrazine + NADPH + H+ + Oxygen <=> Hepatotoxins + NADP+ + H2O (R11904, EC 1.14.14.-). Catalysed by cytochrome P450 family 2 subfamily E1: 118719546.
  Hepatotoxins => R-S-Glutathione. Hepatotoxins + Glutathione <=> R-S-Glutathione (R11905, EC 2.5.1.18). Catalysed by glutathione S-transferase: 118705403, 118705404, 118705405, GSTA4 (118705445), 118705446, 118705999, 118710421, 118710422, 118710423, 118710426, MGST2 (118711614), GSTO2 (118719452), GSTO1 (118719453), MGST3 (118721747), GSTM3 (118727108), 118727110, GSTM4 (118727111), MGST1 (118729459); glutathione S-transferase P: GSTP1 (118706960).
  Isoniazid (JP19/USP/INN) => Hydrazine + Isonicotinic acid. Isoniazid + H2O <=> Isonicotinic acid + Hydrazine (R08251, EC 3.1.1.1). Catalysed by carboxylesterase 1: CES1.
  Irinotecan (INN) => SN-38. Irinotecan + H2O <=> SN-38 + 1,4'-Bipiperidine-1'-carboxylic acid (R08255, EC 3.1.1.1). Catalysed by carboxylesterase 1: CES1.
  SN-38 => SN38 glucuronide. SN-38 + UDP-glucuronate <=> SN38 glucuronide + UDP (R08259, EC 2.4.1.17). Catalysed by glucuronosyltransferase: 118705701, 118705721, 118705732, 118705753, UGT1A1 (118709113), 118709114, 118709115, 118709116.
  SN38 glucuronide => SN-38. SN38 glucuronide + H2O <=> SN-38 + D-Glucuronate (R08260, EC 3.2.1.31). Catalysed by beta-glucuronidase: GUSB (118702915).
  NPC => SN-38. NPC + H2O <=> SN-38 + 4-Amino-1-piperidinecarboxylic acid (R08258, EC 3.1.1.1). Catalysed by carboxylesterase 1: CES1.
  Isoniazid (JP19/USP/INN) => Isonicotinoyl radical. Isoniazid + Hydrogen peroxide <=> Isonicotinoyl radical + Diimine + 2 H2O (R11906, EC 1.11.2.2). Catalysed by myeloperoxidase: MPO (118728102).

This pathway is Drug metabolism - other enzymes - Pipistrellus kuhlii (Kuhl's pipistrelle).
KEGG pathway pkl00983
Class: Metabolism > Xenobiotics biodegradation and metabolism
